Butanoate metabolism in Methylibium petroleiphilum PM1
Subsystem of EMBL GEMs Methylibium petroleiphilum PM1, a genome-scale metabolic model of Methylibium petroleiphilum PM1. It holds 4 reactions and 4 genes.
The model file names no subsystems; reactions are grouped by the subsystem or pathway that their identifiers have in BiGG, VMH, KEGG or MetaCyc, so a group may be only a fragment of its pathway.

reaction | equation | compartment | EC | gene rule | PMID
4HBCOAH: 4-hydroxybutanoyl-CoA dehydratase | 4-Hydroxybutanoyl-CoA -> H2O + Vinylacetyl-CoA | cytosol | - | WP_011830104.1 | -
ACTD: Acetoin dehydrogenase | NAD+ + R Acetoin -> H+ + NADH + Diacetyl | cytosol | 1.1.1.303 | WP_011828484.1 | -
ACTDa: Acetoin dehydrogenase | NADP+ + R Acetoin -> H+ + NADPH + Diacetyl | cytosol | - | WP_011828484.1 | -
HCO3E: HCO3 equilibration reaction | CO2 + H2O <-> H+ + Bicarbonate | cytosol | 4.2.1.1 | WP_011829300.1 or WP_011830943.1 (can also be spontaneous) | -

Genes: WP_011830104.1, WP_011828484.1, WP_011829300.1, WP_011830943.1